One subsystem of EMBL GEMs Nitriliruptor alkaliphilus DSM 45188, a genome-scale metabolic model of Nitriliruptor alkaliphilus DSM 45188: 75 reactions and 90 genes.
The model file names no subsystems; reactions are grouped by the subsystem or pathway that their identifiers have in BiGG, VMH, KEGG or MetaCyc, so a group may be only a fragment of its pathway.

1. 2  hydroxymethyl phenol transport inout via proton symport
   H+ [extracellular space] + 2 Hydroxymethyl phenol [extracellular space] <=> H+ [cytosol] + 2 Hydroxymethyl phenol [cytosol]

2. 2 Phosphoglycolate transport inout via proton symport
   H+ [extracellular space] + 2-Phosphoglycolate [extracellular space] <=> 2-Phosphoglycolate [cytosol] + H+ [cytosol]

3. L arabinitol transport via passive diffusion
   L Arabinitol [extracellular space] <=> L Arabinitol [cytosol]

4. L-alanine transport via ABC system
   ATP [cytosol] + H2O [cytosol] + L-Alanine [extracellular space] => ADP [cytosol] + L-Alanine [cytosol] + H+ [cytosol] + Phosphate [cytosol]
   Genes: WP_052665323.1 and WP_052665848.1 and WP_052666902.1 and WP_052669227.1 and WP_083442054.1

5. L-arabinose transport via ABC system, EC 3.6.3.17
   ATP [cytosol] + H2O [cytosol] + L-Arabinose [extracellular space] => ADP [cytosol] + L-Arabinose [cytosol] + H+ [cytosol] + Phosphate [cytosol]
   Genes: WP_052668741.1 and WP_083441198.1 and WP_083441950.1

6. Arbutin transport via PEPPyr PTS
   Phosphoenolpyruvate [cytosol] + Arbutin [extracellular space] => Arbutin 6-phosphate [cytosol] + Pyruvate [cytosol]

7. R R  butanediol transport
   R R 2 3 Butanediol [cytosol] <=> R R 2 3 Butanediol [extracellular space]

8. Butanesulfonate transport via ABC system
   ATP [cytosol] + H2O [cytosol] + Butanesulfonate [extracellular space] => ADP [cytosol] + H+ [cytosol] + Phosphate [cytosol] + Butanesulfonate [cytosol]
   Genes: WP_052665384.1 and WP_052666020.1 and WP_052669049.1

9. Calcium efflux  via ABC system, EC 3.6.3, 3.6.3.8
   ATP [cytosol] + Calcium [cytosol] + H2O [cytosol] => ADP [cytosol] + H+ [cytosol] + Phosphate [cytosol] + Calcium [extracellular space]
   Genes: WP_052668463.1

10. Oligo-cellulose (6) transport via ABC system
   ATP [cytosol] + H2O [cytosol] + Cellulose (n=6 repeating units) [extracellular space] => ADP [cytosol] + H+ [cytosol] + Phosphate [cytosol] + Cellulose (n=6 repeating units) [cytosol]

11. Choline transport via ABC system
   ATP [cytosol] + H2O [cytosol] + Choline [extracellular space] => ADP [cytosol] + Choline [cytosol] + H+ [cytosol] + Phosphate [cytosol]
   Genes: WP_052667448.1 and WP_052667449.1 and WP_052669764.1 and WP_083441696.1

12. Citrate transport in via Ni complex
   Citrate [extracellular space] + H+ [extracellular space] + Nickel [extracellular space] => Citrate [cytosol] + H+ [cytosol] + Nickel [cytosol]

13. Cobalt (Co+2) transport via diffusion (extracellular to cytoplasm)
   Co2+ [cytosol] <=> Co2+ [extracellular space]
   Genes: WP_052666139.1

14. Cytosine transport in via proton symport
   Cytosine [extracellular space] + H+ [extracellular space] => Cytosine [cytosol] + H+ [cytosol]
   Genes: WP_052664669.1

15. Copper export via ATPase, EC 3.6.3.4
   ATP [cytosol] + Cu2+ [cytosol] + H2O [cytosol] => ADP [cytosol] + H+ [cytosol] + Phosphate [cytosol] + Cu2+ [extracellular space]
   Genes: WP_052664918.1 or WP_052666024.1 or WP_052669719.1

16. Diacetyl transport out via proton antiport
   H+ [extracellular space] + Diacetyl [cytosol] => H+ [cytosol] + Diacetyl [extracellular space]

17. Dextrin transport in via proton symport
   H+ [extracellular space] + Dextrin [extracellular space] => H+ [cytosol] + Dextrin [cytosol]

18. Ethanolamine transport inout via proton symport
   Ethanolamine [extracellular space] + H+ [extracellular space] => Ethanolamine [cytosol] + H+ [cytosol]
   Genes: WP_083441559.1

19. Ethanesulfonate transport via ABC system
   ATP [cytosol] + H2O [cytosol] + Ethanesulfonate [extracellular space] => ADP [cytosol] + H+ [cytosol] + Phosphate [cytosol] + Ethanesulfonate [cytosol]
   Genes: WP_052665384.1 and WP_052666020.1 and WP_052669049.1

20. Iron (II) transport via ABC system
   ATP [cytosol] + H2O [cytosol] + Fe2+ [extracellular space] => ADP [cytosol] + Fe2+ [cytosol] + H+ [cytosol] + Phosphate [cytosol]
   Genes: WP_083442136.1 or (WP_052666009.1 and WP_052666010.1) or (WP_083441645.1 and WP_083441646.1 and WP_083441647.1)

21. Iron (III) transport via ABC system, EC 3.6.3.30
   ATP [cytosol] + H2O [cytosol] + Fe3+ [extracellular space] => ADP [cytosol] + Fe3+ [cytosol] + H+ [cytosol] + Phosphate [cytosol]
   Genes: WP_052666009.1 and WP_052666010.1

22. D-fructose transport via PEP:Pyr PTS
   Phosphoenolpyruvate [cytosol] + D-Fructose [extracellular space] => D-Fructose 1-phosphate [cytosol] + Pyruvate [cytosol]
   Genes: WP_052664165.1 or WP_083441073.1 or (WP_052664165.1 and WP_052668947.1) or (WP_052664163.1 and WP_052664164.1 and WP_052664165.1)

23. Galactomannan transport via ABC system
   ATP [cytosol] + H2O [cytosol] + Galactomannan(n=4 repeat units mannose, alpha-1,4 man) [extracellular space] => ADP [cytosol] + H+ [cytosol] + Phosphate [cytosol] + Galactomannan(n=4 repeat units mannose, alpha-1,4 man) [cytosol]
   Genes: WP_052667002.1 and WP_052667003.1 and WP_052667004.1 and WP_052667005.1 and WP_052667601.1

24. Galactomannan transport via ABC system
   ATP [cytosol] + H2O [cytosol] + Galactomannan(n=6 repeat units mannose, alpha-1,4 man) [extracellular space] => ADP [cytosol] + H+ [cytosol] + Phosphate [cytosol] + Galactomannan(n=6 repeat units mannose, alpha-1,4 man) [cytosol]
   Genes: WP_052667002.1 and WP_052667003.1 and WP_052667004.1 and WP_052667005.1 and WP_052667601.1

25. Glucomannan transport via ABC system
   ATP [cytosol] + H2O [cytosol] + Glucomannan (n=4 repeat units, glc beta-1,4 man) [extracellular space] => ADP [cytosol] + H+ [cytosol] + Phosphate [cytosol] + Glucomannan (n=4 repeat units, glc beta-1,4 man) [cytosol]
   Genes: WP_052667002.1 and WP_052667003.1 and WP_052667004.1 and WP_052667005.1 and WP_052667601.1

26. Glucomannan transport via ABC system
   ATP [cytosol] + H2O [cytosol] + Glucomannan (n=6 repeat units, glc beta-1,4 man) [extracellular space] => ADP [cytosol] + H+ [cytosol] + Phosphate [cytosol] + Glucomannan (n=6 repeat units, glc beta-1,4 man) [cytosol]
   Genes: WP_052667002.1 and WP_052667003.1 and WP_052667004.1 and WP_052667005.1 and WP_052667601.1

27. L-glutamine transport via ABC system, EC 3.6.3.21
   ATP [cytosol] + H2O [cytosol] + L-Glutamine [extracellular space] => ADP [cytosol] + L-Glutamine [cytosol] + H+ [cytosol] + Phosphate [cytosol]
   Genes: (WP_052666101.1 and WP_052667661.1 and WP_052669806.1) or (WP_052666101.1 and WP_052666102.1 and WP_052666103.1 and WP_052669807.1)

28. L-glutamate transport via ABC system, EC 3.6.3.21
   ATP [cytosol] + H2O [cytosol] + L-Glutamate [extracellular space] => ADP [cytosol] + L-Glutamate [cytosol] + H+ [cytosol] + Phosphate [cytosol]
   Genes: WP_052669806.1 and WP_052669807.1

29. Glucan transport via ATP transporter
   ATP [cytosol] + H2O [cytosol] + Beta-1,3/1,4-glucan (Barley, n=6, Glc beta1->3,4 Glc) [extracellular space] => ADP [cytosol] + H+ [cytosol] + Phosphate [cytosol] + Beta-1,3/1,4-glucan (Barley, n=6, Glc beta1->3,4 Glc) [cytosol]

30. Glucan transport via ATP transporter
   ATP [cytosol] + H2O [cytosol] + Beta-1,3/1,4-glucan (Barley, n=4, Glc beta1->3,4 Glc) [extracellular space] => ADP [cytosol] + H+ [cytosol] + Phosphate [cytosol] + Beta-1,3/1,4-glucan (Barley, n=4, Glc beta1->3,4 Glc) [cytosol]

31. Glycine betaine transport via ABC system
   ATP [cytosol] + H2O [cytosol] + Glycine betaine [extracellular space] => ADP [cytosol] + Glycine betaine [cytosol] + H+ [cytosol] + Phosphate [cytosol]
   Genes: WP_052667448.1 and WP_052667449.1 and WP_052669764.1 and WP_083441696.1

32. Glycine betaine transport via proton symport, reversible
   Glycine betaine [extracellular space] + H+ [extracellular space] <=> Glycine betaine [cytosol] + H+ [cytosol]
   Genes: WP_052664751.1 or WP_052665954.1

33. Sn-Glycerol 3-phosphate transport via ABC system, EC 3.6.3.20
   ATP [cytosol] + H2O [cytosol] + Glycerol 3-phosphate [extracellular space] => ADP [cytosol] + Glycerol 3-phosphate [cytosol] + H+ [cytosol] + Phosphate [cytosol]
   Genes: WP_052668880.1 and WP_083441302.1 and WP_083441985.1

34. Hexadecanoate transport via proton symport
   H+ [periplasm] + Hexadecanoate (n-C16:0) [periplasm] => H+ [cytosol] + Hexadecanoate (n-C16:0) [cytosol]
   Genes: WP_052666936.1

35. Hexanesulfonate transport via ABC system
   ATP [cytosol] + H2O [cytosol] + Hexanesulfonate [extracellular space] => ADP [cytosol] + H+ [cytosol] + Phosphate [cytosol] + Hexanesulfonate [cytosol]
   Genes: WP_052665384.1 and WP_052666020.1 and WP_052669049.1

36. Hydroquinone transport inout via proton symport
   H+ [extracellular space] + Hydroquinone [extracellular space] <=> H+ [cytosol] + Hydroquinone [cytosol]

37. Indoleacetaldehyde transport  extracellular
   Indole 3 acetaldehyde [cytosol] <=> Indole 3 acetaldehyde [extracellular space]

38. L-isoleucine transport via ABC system
   ATP [cytosol] + H2O [cytosol] + L-Isoleucine [extracellular space] => ADP [cytosol] + H+ [cytosol] + L-Isoleucine [cytosol] + Phosphate [cytosol]
   Genes: WP_052665323.1 and WP_052665848.1 and WP_052666902.1 and WP_052669227.1 and WP_083442054.1

39. Isethionate transport via ABC system
   ATP [cytosol] + H2O [cytosol] + Isethionate [extracellular space] => ADP [cytosol] + H+ [cytosol] + Phosphate [cytosol] + Isethionate [cytosol]
   Genes: WP_052665384.1 and WP_052666020.1 and WP_052669049.1

40. Potassium transport via uniport (facilitated diffusion)
   Potassium [extracellular space] => Potassium [cytosol]
   Genes: WP_083441549.1 or (WP_052664194.1 and WP_052664195.1)

41. Lactose transport via PEP:Pyr PTS
   Phosphoenolpyruvate [cytosol] + Lactose [extracellular space] => Pyruvate [cytosol] + Lactose-6-phosphate [cytosol]

42. Lactose transport via ABC system (import)
   ATP [cytosol] + H2O [cytosol] + Lactose [extracellular space] => ADP [cytosol] + H+ [cytosol] + Lactose [cytosol] + Phosphate [cytosol]
   Genes: (WP_052665279.1 and WP_052665280.1 and WP_083441291.1) or (WP_052665280.1 and WP_052665603.1 and WP_083441151.1)

43. Cysteate transport via ABC system
   ATP [cytosol] + H2O [cytosol] + L-Cysteate [extracellular space] => ADP [cytosol] + H+ [cytosol] + Phosphate [cytosol] + L-Cysteate [cytosol]
   Genes: WP_052665384.1 and WP_052666020.1 and WP_052669049.1

44. L-leucine transport via ABC system
   ATP [cytosol] + H2O [cytosol] + L-Leucine [extracellular space] => ADP [cytosol] + H+ [cytosol] + L-Leucine [cytosol] + Phosphate [cytosol]
   Genes: WP_052665323.1 and WP_052665848.1 and WP_052666902.1 and WP_052669227.1 and WP_083442054.1

45. Laminoribiose transport via ABC-transporter
   ATP [cytosol] + H2O [cytosol] + Laminaribiose [extracellular space] => ADP [cytosol] + H+ [cytosol] + Phosphate [cytosol] + Laminaribiose [cytosol]

46. L lysine transport out via proton antiport reversible
   L-Lysine [cytosol] + H+ [extracellular space] => H+ [cytosol] + L-Lysine [extracellular space]
   Genes: WP_052668466.1

47. MALTHPabc
   ATP [cytosol] + H2O [cytosol] + Maltoheptaose [extracellular space] => ADP [cytosol] + H+ [cytosol] + Maltoheptaose [cytosol] + Phosphate [cytosol]

48. D-mannose transport via PEP:Pyr PTS
   Phosphoenolpyruvate [cytosol] + D-Mannose [extracellular space] => D-Mannose 6-phosphate [cytosol] + Pyruvate [cytosol]
   Genes: WP_052664163.1 and WP_052664164.1 and WP_052664165.1

49. Magnesium transport in/out via permease (no H+)
   Magnesium [extracellular space] => Magnesium [cytosol]
   Genes: WP_052666139.1

50. Methanesulfonate transport via ABC system
   ATP [cytosol] + H2O [cytosol] + Methanesulfonate [extracellular space] => ADP [cytosol] + H+ [cytosol] + Methanesulfonate [cytosol] + Phosphate [cytosol]
   Genes: WP_052665384.1 and WP_052666020.1 and WP_052669049.1

51. Ammonia ireversible transport (periplasm)
   H+ [periplasm] + Ammonium [periplasm] => H+ [cytosol] + Ammonium [cytosol]
   Genes: WP_083442254.1

52. O-antigen unit (O5) translocase
   H+ [periplasm] + Undecaprenyl diphosphate galactose-rhamnose-mannose-abequose-acetyl [cytosol] => H+ [cytosol] + Undecaprenyl diphosphate galactose-rhamnose-mannose-abequose-acetyl [periplasm]

53. O-antigen unit (O5) translocase
   Undecaprenyl diphosphate galactose-rhamnose-mannose-abequose-acetyl [periplasm] => Undecaprenyl diphosphate galactose-rhamnose-mannose-abequose-acetyl [extracellular space]

54. PACt2r
   H+ [extracellular space] + Phenylacetic acid [extracellular space] <=> H+ [cytosol] + Phenylacetic acid [cytosol]

55. Phosphate transport via ABC system, EC 3.6.3.27
   ATP [cytosol] + H2O [cytosol] + Phosphate [extracellular space] => ADP [cytosol] + H+ [cytosol] + 2 Phosphate [cytosol]
   Genes: WP_083441081.1

56. Phosphate transport in/out via three Na+ symporter
   3 Sodium [extracellular space] + Phosphate [extracellular space] => 3 Sodium [cytosol] + Phosphate [cytosol]
   Genes: WP_052669735.1

57. Inorganic diphosphatase (sodium translocation)
   H2O [cytosol] + Sodium [cytosol] + Diphosphate [cytosol] => H+ [cytosol] + 2 Phosphate [cytosol] + Sodium [extracellular space]
   Genes: WP_052665467.1

58. L-proline transport via ABC system
   ATP [cytosol] + H2O [cytosol] + L-Proline [extracellular space] => ADP [cytosol] + H+ [cytosol] + Phosphate [cytosol] + L-Proline [cytosol]
   Genes: WP_052667448.1 and WP_052667449.1 and WP_052669764.1 and WP_083441696.1

59. Putrescine transport via ABC system, EC 3.6.3.31
   ATP [cytosol] + H2O [cytosol] + Putrescine [extracellular space] => ADP [cytosol] + H+ [cytosol] + Phosphate [cytosol] + Putrescine [cytosol]
   Genes: WP_052664690.1 and WP_052666235.1 and WP_083441445.1 and WP_083442149.1

60. Raffinose transport in via proton symport
   H+ [extracellular space] + Raffinose [extracellular space] => H+ [cytosol] + Raffinose [cytosol]

61. Salicin transport via PEP:Pyr PTS
   Phosphoenolpyruvate [cytosol] + Salicin [extracellular space] => Pyruvate [cytosol] + Salicin 6-phosphate [cytosol]

62. L-serine transport via ABC system (periplasm)
   ATP [cytosol] + H2O [cytosol] + L-Serine [periplasm] => ADP [cytosol] + H+ [cytosol] + Phosphate [cytosol] + L-Serine [cytosol]
   Genes: WP_052664078.1 and WP_052669160.1 and WP_052669496.1 and WP_083441045.1 and WP_083442104.1

63. Sulfate transport in via proton symport
   H+ [extracellular space] + Sulfate [extracellular space] => H+ [cytosol] + Sulfate [cytosol]
   Genes: WP_052667198.1 or WP_083441447.1 or WP_083441888.1

64. Spermidine transport via ABC system, EC 3.6.3.31
   ATP [cytosol] + H2O [cytosol] + Spermidine [extracellular space] => ADP [cytosol] + H+ [cytosol] + Phosphate [cytosol] + Spermidine [cytosol]
   Genes: WP_052664690.1 and WP_052666235.1 and WP_083441445.1 and WP_083442149.1

65. Sulfur diffusion
   Sulfur [extracellular space] <=> Sulfur [cytosol]
   Genes: none (spontaneous)

66. Sucrose ABC transporter (periplasm)
   ATP [cytosol] + H2O [cytosol] + Sucrose [periplasm] => ADP [cytosol] + H+ [cytosol] + Phosphate [cytosol] + Sucrose [cytosol]
   Genes: WP_052665584.1 and WP_083442021.1 and WP_083442028.1 and WP_083442092.1

67. Sulfoacetate transport via ABC system
   ATP [cytosol] + H2O [cytosol] + Sulfoacetate [extracellular space] => ADP [cytosol] + H+ [cytosol] + Phosphate [cytosol] + Sulfoacetate [cytosol]
   Genes: WP_052665384.1 and WP_052666020.1 and WP_052669049.1

68. Taurine transport via ABC system, EC 3.6.3.36
   ATP [cytosol] + H2O [cytosol] + Taurine [extracellular space] => ADP [cytosol] + H+ [cytosol] + Phosphate [cytosol] + Taurine [cytosol]
   Genes: (WP_052665384.1 and WP_052666020.1 and WP_052669049.1) or (WP_052669050.1 and WP_083442027.1 and WP_083442105.1)

69. Urate permease
   H+ [extracellular space] + Urate [extracellular space] <=> H+ [cytosol] + Urate [cytosol]
   Genes: WP_083441176.1

70. L-valine transport via ABC system
   ATP [cytosol] + H2O [cytosol] + L-Valine [extracellular space] => ADP [cytosol] + H+ [cytosol] + Phosphate [cytosol] + L-Valine [cytosol]
   Genes: WP_052665323.1 and WP_052665848.1 and WP_052666902.1 and WP_052669227.1 and WP_083442054.1

71. Xanthine transport in via proton symport
   H+ [extracellular space] + Xanthine [extracellular space] => H+ [cytosol] + Xanthine [cytosol]
   Genes: WP_083441176.1 or WP_083442331.1

72. Xylotriose ABC transport
   ATP [cytosol] + H2O [cytosol] + Xylotriose [extracellular space] => ADP [cytosol] + H+ [cytosol] + Phosphate [cytosol] + Xylotriose [cytosol]

73. D-xylose transport via ABC system
   ATP [cytosol] + H2O [cytosol] + D-Xylose [extracellular space] => ADP [cytosol] + H+ [cytosol] + Phosphate [cytosol] + D-Xylose [cytosol]
   Genes: (WP_052664360.1 and WP_052664362.1 and WP_083441123.1) or (WP_052665037.1 and WP_052665038.1 and WP_083441940.1)

74. Oligo-xylan ABC transport
   ATP [cytosol] + H2O [cytosol] + Xylan (4 backbone units, 1 glcur side chain) [extracellular space] => ADP [cytosol] + H+ [cytosol] + Phosphate [cytosol] + Xylan (4 backbone units, 1 glcur side chain) [cytosol]

75. Xylobiose ABC transport
   ATP [cytosol] + H2O [cytosol] + Xylobiose [extracellular space] => ADP [cytosol] + H+ [cytosol] + Phosphate [cytosol] + Xylobiose [cytosol]

Genes: WP_052665323.1, WP_052665848.1, WP_052666902.1, WP_052669227.1, WP_083442054.1, WP_052668741.1, WP_083441198.1, WP_083441950.1, WP_052665384.1, WP_052666020.1, WP_052669049.1, WP_052668463.1, WP_052667448.1, WP_052667449.1, WP_052669764.1, WP_083441696.1, WP_052666139.1, WP_052664669.1, WP_052664918.1, WP_052666024.1, WP_052669719.1, WP_083441559.1, WP_083442136.1, WP_052666009.1, WP_052666010.1, WP_083441645.1, WP_083441646.1, WP_083441647.1, WP_052664165.1, WP_083441073.1, WP_052668947.1, WP_052664163.1, WP_052664164.1, WP_052667002.1, WP_052667003.1, WP_052667004.1, WP_052667005.1, WP_052667601.1, WP_052666101.1, WP_052667661.1, WP_052669806.1, WP_052666102.1, WP_052666103.1, WP_052669807.1, WP_052664751.1, WP_052665954.1, WP_052668880.1, WP_083441302.1, WP_083441985.1, WP_052666936.1, WP_083441549.1, WP_052664194.1, WP_052664195.1, WP_052665279.1, WP_052665280.1, WP_083441291.1, WP_052665603.1, WP_083441151.1, WP_052668466.1, WP_083442254.1, WP_083441081.1, WP_052669735.1, WP_052665467.1, WP_052664690.1, WP_052666235.1, WP_083441445.1, WP_083442149.1, WP_052664078.1, WP_052669160.1, WP_052669496.1, WP_083441045.1, WP_083442104.1, WP_052667198.1, WP_083441447.1, WP_083441888.1, WP_052665584.1, WP_083442021.1, WP_083442028.1, WP_083442092.1, WP_052669050.1, WP_083442027.1, WP_083442105.1, WP_083441176.1, WP_083442331.1, WP_052664360.1, WP_052664362.1, WP_083441123.1, WP_052665037.1, WP_052665038.1, WP_083441940.1

Subsystem: Transport